Haecon_GEMv07 (haecon-GEM): Glycine, serine and threonine metabolism
Organism: Haemonchus contortus
51 reactions and 31 genes.

reaction | equation | compartment | EC | gene rule | PMID
ATP:(R)-glycerate 3-phosphotransferase | ATP + glycerate => 3-phospho-D-glycerate + ADP + H+ | cytosol | - | V3C99_002840 | 16753811, 216417, 2537226, 6252205
3-Phospho-D-glycerate:NAD+ 2-oxidoreductase | 3-phospho-D-glycerate + NAD+ <=> 3-phosphonooxypyruvate + H+ + NADH | cytosol | - | V3C99_011439 | 14645240
3-Phosphoserine:2-oxoglutarate aminotransferase | 3-phosphonooxypyruvate + glutamate <=> 3-phosphoserine + AKG | cytosol | - | V3C99_004541 | 12633500, 6089514
O-phospho-L-serine phosphohydrolase | 3-phosphoserine + H2O => Pi + serine | cytosol | - | V3C99_002372 or V3C99_007208 | 4307821
5,10-Methylenetetrahydrofolate:glycine hydroxymethyltransferase | serine + THF <=> 5,10-methylene-THF + glycine + H2O | cytosol | - | V3C99_001245 | 10762066, 6821365, 8505317
Formation of Hexanoyl-Glycine | glycine + hexanoyl-CoA => CoA + H+ + Hexanoyl-Glycine | cytosol | - | V3C99_018921 | 500826, 8283379, 22133302, 8725270
Formation of Suberyl-Glycine | glycine + Suberyl Coenzyme A => CoA + H+ + Suberyl-Glycine | cytosol | - | V3C99_018921 | 2775902, 947635
L-serine ammonia-lyase | serine => H+ + NH3 + pyruvate | cytosol | - | V3C99_005401 | 4433562
L-Serine:pyruvate aminotransferase | pyruvate + serine => alanine + hydroxypyruvate | cytosol | - | V3C99_010684 | 10347152, 6469715
MAR04199 | H2O + N-acetyl-L-alanine <=> acetate + alanine | cytosol | - | V3C99_001866 or V3C99_010078 | 9518469
MAR04937 | alanine + GSH <=> cys-gly + gamma-L-glutamyl-L-alanine | cytosol | - | V3C99_005104 | 7892271
hydroxypyruvate aldose-ketose-isomerase | hydroxypyruvate => 2-hydroxy-3-oxopropanoate | cytosol | - | V3C99_000989 | -
L-serine hydro-lyase | serine => dehydroalanine + H2O | cytosol | - | V3C99_005401 | 4433562
2-aminoacrylate aminohydrolase | dehydroalanine + H2O => H+ + NH3 + pyruvate | cytosol | - | V3C99_005401 | 15618015, 4156834
ATP:(R)-glycerate 3-phosphotransferase | ATP + glycerate => 3-phospho-D-glycerate + ADP + H+ | mitochondria | - | V3C99_002840 | 16753811, 216417, 2537226, 6252205
MAR03750 | CoA + H+ + isobutyrylglycine <=> glycine + isobutyryl-CoA | mitochondria | - | V3C99_018921 | 3707752
MAR03771 | CoA + H+ + isovalerylglycine <=> glycine + isovaleryl-CoA | mitochondria | - | V3C99_018921 | 3707752
MAR03772 | 3-methylcrotonoylglycine + CoA + H+ <=> 3-methylcrotonyl-CoA + glycine | mitochondria | - | V3C99_018921 | 657530, 11406611
3-methylbutanoyl-CoA:electron-transfer flavoprotein 2,3-oxidoreductase | 3-methylcrotonyl-CoA + FADH2 <=> FAD + isovaleryl-CoA | mitochondria | - | V3C99_009837 or V3C99_014903 or V3C99_014905 | 3597357, 9214289
MAR03782 | 2-methylbutyryl-CoA + glycine <=> 2-methylbutyrylglycine + CoA + H+ | mitochondria | - | V3C99_018921 | 3707752
Acetyl-CoA:glycine C-acetyltransferase | CoA + L-2-amino-3-oxobutanoic acid <=> acetyl-CoA + glycine | mitochondria | - | V3C99_007204 | -
Acetylation of Glycine | acetyl-CoA + glycine => CoA + H+ + Acetyl-Glycine | mitochondria | - | - | 24816252
Acetylation of Threonine | acetyl-CoA + threonine => CoA + H+ + Acetyl-Threonine | mitochondria | - | - | 24816252
Acetylation of Homoserine | acetyl-CoA + homoserine => CoA + H+ + Acetylhomoserine | mitochondria | - | - | 24816252
5,10-Methylenetetrahydrofolate:glycine hydroxymethyltransferase | 5,10-methylene-THF + glycine + H2O <=> serine + THF | mitochondria | - | V3C99_001245 | 10762066, 6821365, 8505317
MAR08434 | S-aminomethyldihydrolipoamide [mitochondria] + THF [mitochondria] => [protein]-N6-(dihydrolipoyl)lysine [cytosol] + 5,10-methylene-THF [mitochondria] + H+ [mitochondria] + NH3 [mitochondria] | several | - | V3C99_004756 and V3C99_014438 | 24798336
MAR08433 | [protein]-N6-(lipoyl)lysine [cytosol] + glycine [mitochondria] + H+ [mitochondria] => CO2 [mitochondria] + S-aminomethyldihydrolipoamide [mitochondria] | several | - | V3C99_004756 and V3C99_010736 | 24798336
Formation of Propionyl-Glycine | glycine + propanoyl-CoA <=> CoA + H+ + Propionyl-Glycine | mitochondria | - | V3C99_018921 | -
Formation of Tiglylglycine | glycine + tiglyl-CoA <=> CoA + H+ + Tiglyl Glycine | mitochondria | - | V3C99_018921 | -
succinyl-CoA:glycine C-succinyltransferase (decarboxylating) | glycine + H+ + succinyl-CoA => 5-aminolevulinate + CO2 + CoA | mitochondria | - | - | 7592562
MAR03752 | FADH2 + methacrylyl-CoA <=> FAD + isobutyryl-CoA | mitochondria | - | V3C99_014903 or V3C99_014905 | 12855692, 6401712, 6874697, 3597357
MAR03784 | 2-methylbutyryl-CoA + FAD <=> FADH2 + tiglyl-CoA | mitochondria | - | V3C99_014903 or V3C99_014905 | 6401712
sarcosine:oxygen oxidoreductase (demethylating) | FAD + H2O + sarcosine => FADH2 + formaldehyde + glycine | peroxisome | - | V3C99_017320 | -
L-threonine acetaldehyde-lyase (glycine-forming) | threonine => acetaldehyde + glycine | cytosol | - | - | -
MAR04584 | ATP + creatine <=> ADP + creatine-phosphate + H+ | cytosol | - | V3C99_004358 or V3C99_019083 | -
MAR04696 | choline + NAD+ => betaine_aldehyde + H+ + NADH | cytosol | - | V3C99_012080 | -
p-cumic alcohol:NAD+ oxidoreductase | betaine_aldehyde + H2O + NAD+ => betaine + 2 H+ + NADH | cytosol | - | V3C99_001712 | 10505788, 7646513
p-Cumic alcohol:NADP+ oxidoreductase | betaine_aldehyde + H2O + NADP+ => betaine + 2 H+ + NADPH | cytosol | - | V3C99_001712 | 10505788, 7646513
N,N-dimethylglycine,5,6,7,8-tetrahydrofolate:electron-transferflavoprotein oxidoreductase (demethylating,5,10-methylenetetrahydrofolate-forming) | formaldehyde + H+ + NADPH + sarcosine <=> dimethylglycine + H2O + NADP+ | cytosol | - | V3C99_006019 | -
L-Alanine:glyoxylate aminotransferase | alanine + glyoxalate => glycine + pyruvate | mitochondria | - | V3C99_004601 or V3C99_010684 | -
Tetrahydrofolate:L-glutamate gamma-ligase (ADP-forming) | 6 ATP + 6 glutamate + THF => 6 ADP + 6 H+ + 6 Pi + THF-hexaglutamate | cytosol | - | V3C99_003895 | 16859665, 2645826, 2695555, 7027025, 7142207
Dihydrolipoamide:NAD+ oxidoreductase | H+ + lipoamide + NADH <=> dihydrolipoamide + NAD+ | mitochondria | - | V3C99_007839 | 2643922
glycolate:oxygen 2-oxidoreductase | glycolate + O2 => glyoxalate + H2O2 | cytosol | - | V3C99_015866 | -
MAR08441 | choline + FAD => betaine_aldehyde + FADH2 | mitochondria | - | V3C99_012080 | -
p-cumic alcohol:NAD+ oxidoreductase | betaine_aldehyde + H2O + NAD+ => betaine + 2 H+ + NADH | mitochondria | - | V3C99_001712 | -
MAR08442 | 2-oxobutyrate + CoA + NAD+ => CO2 + NADH + propanoyl-CoA | cytosol | - | - | -
ATP:L-homoserine O-phosphotransferase | ATP + homoserine => ADP + H+ + O-phospho-L-homoserine | cytosol | - | - | -
MAR15001 | NAD+ + threonine => H+ + L-2-amino-3-oxobutanoic acid + NADH | mitochondria | - | V3C99_014200 | -
MAR03860 | H+ + L-2-amino-3-oxobutanoic acid => aminoacetone + CO2 | mitochondria | - | - | -
L-Serine:pyruvate aminotransferase | pyruvate + serine => alanine + hydroxypyruvate | peroxisome | - | V3C99_010684 | -
L-Alanine:glyoxylate aminotransferase | alanine + glyoxalate => glycine + pyruvate | peroxisome | - | V3C99_010684 | -

Genes: V3C99_002840, V3C99_018921, V3C99_014903, V3C99_014905, V3C99_009837, V3C99_011439, V3C99_004541, V3C99_002372, V3C99_007208, V3C99_001245, V3C99_007204, V3C99_017320, V3C99_005401, V3C99_010684, V3C99_001866, V3C99_010078, V3C99_000989, V3C99_004358, V3C99_019083, V3C99_012080, V3C99_001712, V3C99_006019, V3C99_004601, V3C99_005104, V3C99_003895, V3C99_007839, V3C99_015866, V3C99_004756, V3C99_010736, V3C99_014438, V3C99_014200